Organism: Blautia obeum. Proteins placed by automatic annotation (unreviewed entries).

Sub-pathway: AMP from ADP
Step 1 of 1: adenylate kinase (EC 2.7.4.3). Genes: adk (ROSSTS7063_02601, A0A395X6C0)
  AMP + ATP = 2 ADP [RHEA:12973]

Sub-pathway: AMP from adenine
Step 1 of 1: adenine phosphoribosyltransferase (EC 2.4.2.7). Genes: apt (ROSSTS7063_00877, A0A174CMH3)
  AMP + diphosphate = 5-phospho-alpha-D-ribose 1-diphosphate + adenine [RHEA:16609]

Pathway: AMP biosynthesis via salvage pathway (purine metabolism) in Blautia obeum.
